One subsystem of EMBL GEMs Flexistipes sinusarabici DSM 4947, a genome-scale metabolic model of Flexistipes sinusarabici DSM 4947: 3 reactions and 4 genes.
The model file names no subsystems; reactions are grouped by the subsystem or pathway that their identifiers have in BiGG, VMH, KEGG or MetaCyc, so a group may be only a fragment of its pathway.

- ATP + Deoxycytidine → ADP + DCMP + H+ in the cytosol. Deoxycytidine kinase (EC 2.7.1.145, 2.7.1.213, 2.7.1.74), no gene assigned.
- ATP + N2-Formyl-N1-(5-phospho-D-ribosyl)glycinamide + L-Glutamine + H2O → ADP + 2-(Formamido)-N1-(5-phospho-D-ribosyl)acetamidine + L-Glutamate + 2 H+ + Phosphate in the cytosol. Phosphoribosylformylglycinamidine synthase (EC 6.3.5.3), encoded by WP_013885536.1 and WP_013885537.1 and WP_013885538.1.
- ATP + 2-(Formamido)-N1-(5-phospho-D-ribosyl)acetamidine → ADP + 5-amino-1-(5-phospho-D-ribosyl)imidazole + H+ + Phosphate in the cytosol. Phosphoribosylaminoimidazole synthetase (EC 6.3.3.1), encoded by WP_013885316.1.

Subsystem: Nucleotides and nucleic acids